# Lipoic acid metabolism - Kordia sp. SMS9
KEGG pathway kos00785
Organism: Kordia sp. SMS9 (Prokaryotes > Bacteria > Bacteroidota > Kordia)
Derived from the reference map by orthology, which does not show that the pathway is active here.
Class: Metabolism > Metabolism of cofactors and vitamins

Pyruvate oxidation, pyruvate => acetyl-CoA (module M00307, complete in this genome)
Step 1: Pyruvate + Thiamin diphosphate => 2-(alpha-Hydroxyethyl)thiamine diphosphate. Pyruvate + Thiamin diphosphate <=> 2-(alpha-Hydroxyethyl)thiamine diphosphate + CO2 (R00014, EC 1.2.4.1). Catalysed by pyruvate dehydrogenase E1 component subunit alpha: acoA (KORDIASMS9_00171); pyruvate dehydrogenase E1 component subunit beta: pdhB (KORDIASMS9_01937).
Step 2: 2-(alpha-Hydroxyethyl)thiamine diphosphate + Enzyme N6-(lipoyl)lysine <=> [Dihydrolipoyllysine-residue acetyltransferase] S-acetyldihydrolipoyllysine + Thiamin diphosphate (R03270, EC 1.2.4.1). Catalysed by pyruvate dehydrogenase E1 component subunit alpha: acoA; pyruvate dehydrogenase E1 component subunit beta: pdhB.
Step 3: [Dihydrolipoyllysine-residue acetyltransferase] S-acetyldihydrolipoyllysine => Acetyl-CoA + Enzyme N6-(dihydrolipoyl)lysine. Acetyl-CoA + Enzyme N6-(dihydrolipoyl)lysine <=> CoA + [Dihydrolipoyllysine-residue acetyltransferase] S-acetyldihydrolipoyllysine (R02569, EC 2.3.1.12). Catalysed by pyruvate dehydrogenase E2 component (dihydrolipoyllysine-residue acetyltransferase): pdhC (KORDIASMS9_00170).
  Alternative to steps 1-3: Pyruvate => Acetyl-CoA. Pyruvate + CoA + NAD+ <=> Acetyl-CoA + CO2 + NADH + H+ (R00209, EC 1.2.1.104). Catalysed by pyruvate dehydrogenase E1 component subunit alpha: acoA; pyruvate dehydrogenase E1 component subunit beta: pdhB; dihydrolipoyl dehydrogenase: KORDIASMS9_03088, lpdC (KORDIASMS9_04341); pyruvate dehydrogenase E2 component (dihydrolipoyllysine-residue acetyltransferase): pdhC.
Step 4: Enzyme N6-(dihydrolipoyl)lysine <=> Enzyme N6-(lipoyl)lysine. Enzyme N6-(dihydrolipoyl)lysine + NAD+ <=> Enzyme N6-(lipoyl)lysine + NADH + H+ (R07618, EC 1.8.1.4). Catalysed by dihydrolipoyl dehydrogenase: KORDIASMS9_03088, lpdC.

Lipoic acid biosynthesis, plants and bacteria, octanoyl-ACP => dihydrolipoyl-E2/H (module M00881, complete in this genome)
Step 1: Octanoyl-[acp] => [Lipoyl-carrier protein E2]-N6-octanoyl-L-lysine. Octanoyl-[acp] + Lipoyl-carrier protein E2 <=> [Lipoyl-carrier protein E2]-N6-octanoyl-L-lysine + Acyl-carrier protein (R12427, EC 2.3.1.181). Catalysed by lipoyl(octanoyl) transferase: lipB (KORDIASMS9_00233).
Step 2: [Lipoyl-carrier protein E2]-N6-octanoyl-L-lysine => Enzyme N6-(dihydrolipoyl)lysine. [Lipoyl-carrier protein E2]-N6-octanoyl-L-lysine + [Fe-S] cluster scaffold protein carrying a [4Fe-4S]2+ cluster + 2 S-Adenosyl-L-methionine + 2 Reduced [2Fe-2S] ferredoxin + 8 H+ <=> Enzyme N6-(dihydrolipoyl)lysine + [Fe-S] cluster scaffold protein + 2 Hydrogen sulfide + 4 Fe2+ + 2 L-Methionine + 2 5'-Deoxyadenosine + 2 Oxidized [2Fe-2S] ferredoxin (R12423, EC 2.8.1.8). Catalysed by lipoyl synthase: lipA (KORDIASMS9_02277).
Step 3: From the substrate of step 1: Octanoyl-[acp] => [Glycine cleavage system H]-N6-octanoyl-L-lysine. Octanoyl-[acp] + Glycine cleavage system H <=> [Glycine cleavage system H]-N6-octanoyl-L-lysine + Acyl-carrier protein (R12428, EC 2.3.1.181). Catalysed by lipoyl(octanoyl) transferase: lipB.
Step 4: [Glycine cleavage system H]-N6-octanoyl-L-lysine => Dihydrolipoylprotein. [Glycine cleavage system H]-N6-octanoyl-L-lysine + [Fe-S] cluster scaffold protein carrying a [4Fe-4S]2+ cluster + 2 S-Adenosyl-L-methionine + 2 Reduced [2Fe-2S] ferredoxin + 8 H+ <=> Dihydrolipoylprotein + [Fe-S] cluster scaffold protein + 2 Hydrogen sulfide + 4 Fe2+ + 2 L-Methionine + 2 5'-Deoxyadenosine + 2 Oxidized [2Fe-2S] ferredoxin (R12424, EC 2.8.1.8). Catalysed by lipoyl synthase: lipA.

Glycine cleavage system (module M00621, complete in this genome)
Step 1: Glycine + Lipoylprotein <=> [Protein]-S8-aminomethyldihydrolipoyllysine + CO2 (R03425, EC 1.4.4.2). Catalysed by glycine cleavage system P protein (glycine dehydrogenase): gcvP (KORDIASMS9_00141).
Step 2: [Protein]-S8-aminomethyldihydrolipoyllysine + Tetrahydrofolate <=> Dihydrolipoylprotein + 5,10-Methylenetetrahydrofolate + Ammonia (R04125, EC 2.1.2.10). Catalysed by glycine cleavage system T protein (aminomethyltransferase): gcvT (KORDIASMS9_04260).
Step 3: Dihydrolipoylprotein <=> Lipoylprotein. Dihydrolipoylprotein + NAD+ <=> Lipoylprotein + NADH + H+ (R03815, EC 1.8.1.4). Catalysed by dihydrolipoyl dehydrogenase: KORDIASMS9_03088, lpdC.
Step 4: From the substrate of step 2: Glycine + Tetrahydrofolate => Ammonia + 5,10-Methylenetetrahydrofolate. Glycine + Tetrahydrofolate + NAD+ <=> 5,10-Methylenetetrahydrofolate + Ammonia + CO2 + NADH + H+ (R01221, EC 1.4.1.27). Catalysed by glycine cleavage system P protein (glycine dehydrogenase): gcvP; dihydrolipoyl dehydrogenase: KORDIASMS9_03088, lpdC; glycine cleavage system T protein (aminomethyltransferase): gcvT; glycine cleavage system H protein: gcvH (KORDIASMS9_01726).

Further reactions
  2-Oxoglutarate + Thiamin diphosphate => 3-Carboxy-1-hydroxypropyl-ThPP. 2-Oxoglutarate + Thiamin diphosphate <=> 3-Carboxy-1-hydroxypropyl-ThPP + CO2 (R00621, EC 1.2.4.2). Catalysed by 2-oxoglutarate dehydrogenase E1 component: sucA (KORDIASMS9_01614).
  3-Carboxy-1-hydroxypropyl-ThPP + Enzyme N6-(lipoyl)lysine <=> [Dihydrolipoyllysine-residue succinyltransferase] S-succinyldihydrolipoyllysine + Thiamin diphosphate (R03316, EC 1.2.4.2). Catalysed by 2-oxoglutarate dehydrogenase E1 component: sucA.
  Links Thiamin diphosphate + 3-Methyl-2-oxobutanoic acid and 2-Methyl-1-hydroxypropyl-ThPP. 3-Methyl-2-oxobutanoic acid + Thiamin diphosphate <=> 2-Methyl-1-hydroxypropyl-ThPP + CO2 (R07599, EC 1.2.4.4). Catalysed by 2-oxoisovalerate dehydrogenase E1 component: bfmBAB (KORDIASMS9_01974), bfmBAB (KORDIASMS9_03561).
  Links 2-Methyl-1-hydroxypropyl-ThPP + Enzyme N6-(lipoyl)lysine and Thiamin diphosphate + [Dihydrolipoyllysine-residue (2-methylpropanoyl)transferase] S-(2-methylpropanoyl)dihydrolipoyllysine. 2-Methyl-1-hydroxypropyl-ThPP + Enzyme N6-(lipoyl)lysine <=> [Dihydrolipoyllysine-residue (2-methylpropanoyl)transferase] S-(2-methylpropanoyl)dihydrolipoyllysine + Thiamin diphosphate (R07600, EC 1.2.4.4). Catalysed by 2-oxoisovalerate dehydrogenase E1 component: bfmBAB.
  Links Thiamin diphosphate + 4-Methyl-2-oxopentanoate and 3-Methyl-1-hydroxybutyl-ThPP. 4-Methyl-2-oxopentanoate + Thiamin diphosphate <=> 3-Methyl-1-hydroxybutyl-ThPP + CO2 (R07601, EC 1.2.4.4). Catalysed by 2-oxoisovalerate dehydrogenase E1 component: bfmBAB.
  Links 3-Methyl-1-hydroxybutyl-ThPP + Enzyme N6-(lipoyl)lysine and Thiamin diphosphate + [Dihydrolipoyllysine-residue (2-methylpropanoyl)transferase] S-(3-methylbutanoyl)dihydrolipoyllysine. 3-Methyl-1-hydroxybutyl-ThPP + Enzyme N6-(lipoyl)lysine <=> [Dihydrolipoyllysine-residue (2-methylpropanoyl)transferase] S-(3-methylbutanoyl)dihydrolipoyllysine + Thiamin diphosphate (R07602, EC 1.2.4.4). Catalysed by 2-oxoisovalerate dehydrogenase E1 component: bfmBAB.
  Links Thiamin diphosphate + (S)-3-Methyl-2-oxopentanoic acid and 2-Methyl-1-hydroxybutyl-ThPP. (S)-3-Methyl-2-oxopentanoic acid + Thiamin diphosphate <=> 2-Methyl-1-hydroxybutyl-ThPP + CO2 (R07603, EC 1.2.4.4). Catalysed by 2-oxoisovalerate dehydrogenase E1 component: bfmBAB.
  Links 2-Methyl-1-hydroxybutyl-ThPP + Enzyme N6-(lipoyl)lysine and Thiamin diphosphate + [Dihydrolipoyllysine-residue (2-methylpropanoyl)transferase] S-(2-methylbutanoyl)dihydrolipoyllysine. 2-Methyl-1-hydroxybutyl-ThPP + Enzyme N6-(lipoyl)lysine <=> [Dihydrolipoyllysine-residue (2-methylpropanoyl)transferase] S-(2-methylbutanoyl)dihydrolipoyllysine + Thiamin diphosphate (R07604, EC 1.2.4.4). Catalysed by 2-oxoisovalerate dehydrogenase E1 component: bfmBAB.
  [Dihydrolipoyllysine-residue succinyltransferase] S-glutaryldihydrolipoyllysine => Enzyme N6-(dihydrolipoyl)lysine + Glutaryl-CoA. Glutaryl-CoA + Enzyme N6-(dihydrolipoyl)lysine <=> CoA + [Dihydrolipoyllysine-residue succinyltransferase] S-glutaryldihydrolipoyllysine (R02571, EC 2.3.1.61). Catalysed by 2-oxoglutarate dehydrogenase E2 component (dihydrolipoamide succinyltransferase): sucB (KORDIASMS9_01615), aceF (KORDIASMS9_02437), pdhC (KORDIASMS9_01972).
  [Dihydrolipoyllysine-residue succinyltransferase] S-succinyldihydrolipoyllysine => Succinyl-CoA + Enzyme N6-(dihydrolipoyl)lysine. Succinyl-CoA + Enzyme N6-(dihydrolipoyl)lysine <=> CoA + [Dihydrolipoyllysine-residue succinyltransferase] S-succinyldihydrolipoyllysine (R02570, EC 2.3.1.61). Catalysed by 2-oxoglutarate dehydrogenase E2 component (dihydrolipoamide succinyltransferase): sucB, aceF, pdhC.

Modules complete in this genome
  Glycine cleavage system (M00621)
  Pyruvate oxidation, pyruvate => acetyl-CoA (M00307)
  Lipoic acid biosynthesis, plants and bacteria, octanoyl-ACP => dihydrolipoyl-E2/H (M00881)
